D-sorbitol degradation I

Organism: Zea mays CML103
Source: MaizeGDB_E2P2_CML103 E2P2 pathway table (computationally predicted pathway/genome database)

Reaction steps:
1. D-sorbitol + NAD+ => keto-D-fructose + NADH + H+ (EC 1.1.1.14; RXN-7644)
   enzyme: L-iditol 2-dehydrogenase, encoded by Zm00021ab037660
2. keto-D-fructose => β-D-fructofuranose (RXN-14515; spontaneous)
3. β-D-fructofuranose + ATP => H+ + β-D-fructofuranose 6-phosphate + ADP (EC 2.7.1.4; FRUCTOKINASE-RXN)
   enzyme: fructokinase, encoded by Zm00021ab035100, Zm00021ab050730, Zm00021ab146000, Zm00021ab149100, Zm00021ab190270, Zm00021ab264640, Zm00021ab355120, Zm00021ab372010, Zm00021ab378170

Genes (10): Zm00021ab037660, Zm00021ab035100, Zm00021ab050730, Zm00021ab146000, Zm00021ab149100, Zm00021ab190270, Zm00021ab264640, Zm00021ab355120, Zm00021ab372010, Zm00021ab378170

Identifier: PWY-4101
Synonyms: sorbitol utilization
Pathway class: Alditol Degradation
Evidence in the reference record: computational

Summary (from the reference record of this pathway):
General information: Sorbitol is a hexitol, one of several acyclic polyols or sugar alcohols found in higher plants. In Rosaceae plants, sorbitol is the main photoassimilate produced in the leaves from which it is translocated to sink tissues. Sorbitol synthesis shares a common hexose phosphate pool with sucrose synthesis, and it was recently shown in apple that synthesis pathways are not independent from one another as sucrose-phosphate synthase was shown to be inhibited by D-sorbitol 6-phosphate, an intermediate in sorbitol biosynthesis. The translocated sorbitol is 'unloaded' in fruit tissues and eventually converted to fructose via a NAD+-dependent sorbitol dehydrogenase which is a key enzyme for the metabolic utilization of sorbitol and plays an important role in supplying carbon during fruit development of those plants which use sorbitol as the main product of photosynthesis.
